# Carbohydrate metabolism > fermentation

Organism: Cyanidioschyzon merolae
Source: MapMan bin assignment (Mercator4 X4, Ensembl Plants 39)

Carbohydrate metabolism > fermentation > lactic acid fermentation (5):
- CYME_CMA145C (L-lactate dehydrogenase)
- CYME_CMI306C (L-lactate dehydrogenase)
- CYME_CMK006C (L-lactate dehydrogenase)
- CYME_CMJ002C (L-lactate dehydrogenase)
- CYME_CMC188C (L-lactate dehydrogenase)

Identifier: 3.9
Parent bin: Carbohydrate metabolism
Child terms with annotated genes: Carbohydrate metabolism > fermentation > lactic acid fermentation (5)
